# Phenylalanine metabolism - Simiaoa sunii
KEGG pathway ssun00360
Organism: Simiaoa sunii (Prokaryotes > Bacteria > Clostridia > Simiaoa)
Projected from a reference pathway through KEGG orthologs, so not all of it need apply to this organism.
Class: Metabolism > Amino acid metabolism

Reactions:
* (3S)-3-Hydroxyadipyl-CoA => 3-Oxoadipyl-CoA. (3S)-3-Hydroxyadipyl-CoA + NAD+ <=> 3-Oxoadipyl-CoA + NADH + H+ (R06941, EC 1.1.1.157). Catalysed by 3-hydroxybutyryl-CoA dehydrogenase: H9Q77_11620.
* trans-Cinnamate => Phenylpropanoate. Phenylpropanoate + NAD+ <=> trans-Cinnamate + NADH + H+ (R02252, EC 1.3.1.31). Catalysed by 2-enoate reductase: H9Q77_12265.
* Phenylpyruvate <=> L-Phenylalanine. L-Phenylalanine + 2-Oxoglutarate <=> Phenylpyruvate + L-Glutamate (R00694, EC 2.6.1.1, 2.6.1.9). Catalysed by histidinol-phosphate aminotransferase: H9Q77_13020; aspartate aminotransferase: H9Q77_01275.
